Organism: Lotus japonicus
Source: MapMan bin assignment (MapMan store resource 543)

Subgroup 1 (3):
lotjagi3g1v0129400, lotjagi1g1v0533500_lc, lotjagi5g1v0357700_lc

MapMan bin: Protein modification > glycosylation > N-linked glycosylation > paucimannosidic N-glycan formation
Identifier: 18.1.1.7
Parent bin: Protein modification > glycosylation > N-linked glycosylation
Child terms with annotated genes: Protein modification > glycosylation > N-linked glycosylation > paucimannosidic N-glycan formation > beta-N-acetylhexosaminidase (HEXO) (3)
